Urea cycle in Ampelomyces quisqualis

Class: Nitrogen metabolism. Proteins placed by automatic annotation (unreviewed entries).

Sub-pathway: L-ornithine and urea from L-arginine
Step 1 of 1: arginase (EC 3.5.3.1). Genes: BDU57DRAFT_516484 (A0A6A5QQT2)
  L-arginine + H2O = urea + L-ornithine [RHEA:20569]
